A KEGG organism pathway
Organism: Thermococcus profundus (Prokaryotes > Archaea > Methanobacteriota > Thermococcus)
The steps and any description are KEGG's general ones. This genome's genes are matched to them by orthology.

Genes:
- A3L09_07380: aspartate racemase [K01779; EC 5.1.1.13]
- A3L09_06500: aspartate racemase [K01779; EC 5.1.1.13]

Compounds on the reference map, across all species:
L-Serine; Viomycin; Bleomycin B2; Microcystin LR; Gramicidin S; Pristinamycin IA; Mycosubtilin; Tyrocidine; Fengycin; Surfactin; Lichenysin D; Iturin A; Bacillomycin D; Syringomycin; Bacitracin A; Aminomalonyl-[acp]; Colibactin

Name of this pathway: Nonribosomal peptide structures - Thermococcus profundus
KEGG pathway tprf01054
Class: Metabolism > Metabolism of terpenoids and polyketides
